cyclic electron flow

Organism: Kalanchoe fedtschenkoi
Source: KfedtschenkoiCyc enzyme list, placed on PMN pathways by enzyme name (computationally predicted pathway/genome database)

Reactions in order:
1. hν [cytosol] + a reduced plastocyanin [in] + an oxidized ferredoxin [iron-sulfur] cluster [out] => an oxidized plastocyanin [in] + a reduced ferredoxin [iron-sulfur] cluster [out] (EC 1.97.1.12; RXN-15479)
   enzyme: photosystem I, encoded by Kaladp0053s0044, Kaladp0053s0553, Kaladp0053s0521, Kaladp0840s0039, Kaladp0036s0154, Kaladp0021s0051, Kaladp0011s0431, Kaladp0055s0450, Kaladp0094s0038, Kaladp0006s0126, Kaladp0069s0061, Kaladp0149s0001, Kaladp0056s0139, Kaladp0037s0350, Kaladp0550s0009, Kaladp0045s0543, Kaladp1221s0003, Kaladp0048s0716
   follows step 3
2. 2 reduced ferredoxin [iron-sulfur] cluster [out] + 6 H+ [out] + a plastoquinone => 4 H+ + 2 oxidized ferredoxin [iron-sulfur] cluster [out] + a plastoquinol (EC 7.1.1.10; RXN-22408)
   no enzyme is linked to this step in the database
3. a plastoquinol + 2 oxidized plastocyanin [in] + 2 H+ [out] => a plastoquinone + 4 H+ [in] + 2 reduced plastocyanin [in] (EC 7.1.1.6; PLASTOQUINOL--PLASTOCYANIN-REDUCTASE-RXN)
   enzyme: plastoquinol-plastocyanin reductase, encoded by Kaladp0098s0245, Kaladp0006s0120, Kaladp0006s0128, Kaladp0395s0023, Kaladp0039s0718, Kaladp0071s0003

Genes (24): Kaladp0053s0044, Kaladp0053s0553, Kaladp0053s0521, Kaladp0840s0039, Kaladp0036s0154, Kaladp0021s0051, Kaladp0011s0431, Kaladp0055s0450, Kaladp0094s0038, Kaladp0006s0126, Kaladp0069s0061, Kaladp0149s0001, Kaladp0056s0139, Kaladp0037s0350, Kaladp0550s0009, Kaladp0045s0543, Kaladp1221s0003, Kaladp0048s0716, Kaladp0098s0245, Kaladp0006s0120, Kaladp0006s0128, Kaladp0395s0023, Kaladp0039s0718, Kaladp0071s0003

Identifier: PWY-8270
Pathway class: Electron Transfer Chains; Photosynthesis
Expected taxonomic range: Cyanobacteriota; Dictyochophyceae; Glaucocystophyceae; Chlorarachniophyceae; Raphidophyceae; Eustigmatophyceae; Dinophyceae; Chromerida; Bacillariophyta; Cryptophyta; Haptophyceae; Xanthophyceae; Chlorophyta; Euglenozoa; Rhodophyta; Phaeophyceae; Chrysophyceae; Bacteria; Viridiplantae

Summary (from the reference record of this pathway):
The aerobic photosynthesis pathway generates two main products: proton motive force (which is translated to ATP production by ATP synthase) and NADPH. When the ATP supply drops and the level of NADPH rises, plant chloroplasts and cyanobacteria can shift to an alternative pathway that bypasses photosystem II, called "cyclic electron flow". In this pathway the electrons generated by photosystem I are transferred to ferredoxin, just like they are in regular photosynthesis. However, instead of transferring those electrons to EC 1.18.1.2, which results in NADPH production, the ferredoxin transfers the electrons to the NDH-1 complex, which returns them to the plastoquinone pool. Plastoquinol delivers the elelctrons to EC 7.1.1.6 (known better as the cytochrome b6f complex), which generates proton motive force due to the Q-cycle and transfers the electrons to plastocyanin. Plastocyanin delivers the electron back to photosystem I, closing the cycle. The truncated cycle bypasses NADPH production, but generates ATP due to the proton motive force generated by EC 7.1.1.6.
